Organism: Colletotrichum higginsianum IMI 349063. Proteins placed by automatic annotation (unreviewed entries).

Sub-pathway: (R)-lactate from methylglyoxal
Step 1 of 2: lactoylglutathione lyase (EC 4.4.1.5). Genes: CH63R_08102 (H1W3T5)
  (R)-S-lactoylglutathione = methylglyoxal + glutathione [RHEA:19069]
Step 2 of 2: hydroxyacylglutathione hydrolase (EC 3.1.2.6). Genes: CH63R_04363 (A0A1B7YJ09)
  an S-(2-hydroxyacyl)glutathione + H2O = a 2-hydroxy carboxylate + glutathione + H(+) [RHEA:21864]

Pathway: methylglyoxal degradation (secondary metabolite metabolism) in Colletotrichum higginsianum IMI 349063.
